# Gnai2
Organism: Rattus norvegicus (translated from human by orthology)
Identifier: P04897
Protein name: Guanine nucleotide-binding protein G(i) subunit alpha-2

Regulation collected from pathway and interaction resources:
- Ccr5 activates Gnai2 [HPRD, KEGG-MEDICUS, TCRcuration, Wang; PMID 15251452, 10508237, 10644702, 15337520, 16183910, 17084806, 18538863, 23109003]
- Cxcr4 (C-X-C chemokine receptor type 4) activates Gnai2 [KEGG-MEDICUS, SIGNOR, TCRcuration, Wang; PMID 33073183, 10508237, 10644702, 15337520, 16183910, 17084806, 18538863, 23109003]
- Arrb1 inhibits Gnai2 [TCRcuration; PMID 10508237, 10644702, 15337520, 16183910, 17084806, 18538863, 23109003]
- Arrb2 (Beta-arrestin-2) inhibits Gnai2 [TCRcuration; PMID 10508237, 10644702, 15337520, 16183910, 17084806, 18538863, 23109003]
- Grk2 acts on Gnai2 [TCRcuration; PMID 10508237, 10644702, 15337520, 16183910, 17084806, 18538863, 23109003]
- Grk3 acts on Gnai2 [TCRcuration; PMID 10508237, 10644702, 15337520, 16183910, 17084806, 18538863, 23109003]
- Grk4 acts on Gnai2 [TCRcuration; PMID 10508237, 10644702, 15337520, 16183910, 17084806, 18538863, 23109003]
- Grk5 acts on Gnai2 [TCRcuration; PMID 10508237, 10644702, 15337520, 16183910, 17084806, 18538863, 23109003]
- Grk6 acts on Gnai2 [TCRcuration; PMID 10508237, 10644702, 15337520, 16183910, 17084806, 18538863, 23109003]
- Rgs19 (Regulator of G protein signaling 19) acts on Gnai2 [ACSN, HINT, HPRD, Lit-BM-17, SPIKE; PMID 12011974, 20562099, 8524874, 8986788, 17145710]
- A6J404 activates Gnai2 [HINT, IntAct, Lit-BM-17, SPIKE, Wang; PMID 15251452, 23773523, 25241761]
- Cxcr1 (C-X-C chemokine receptor type 1) activates Gnai2 [BioGRID, HPRD, MPPI, SPIKE, Wang; PMID 8662698, 8903513, 16189514]
- Cxcr2 (C-X-C chemokine receptor type 2) activates Gnai2 [BioGRID, HPRD, MPPI, SPIKE, Wang; PMID 8662698, 8903513, 16189514]
- Mtnr1a activates Gnai2 [HPRD, Ramilowski2015, SPIKE; PMID 10598579, 17215244, 17145710]
- A0A0G2K118 acts on Gnai2 [Cellinker, HPRD, SPIKE; PMID 7882989, 16189514]
- A0A0G2K8Y1 acts on Gnai2 [PhosphoPoint, SPIKE; PMID 14743216, 17145710]
- A6JEC7 acts on Gnai2 [HPRD, NetPath, Ramilowski2015; PMID 8552586, 17891229]
- Agtr2 (Type-2 angiotensin II receptor) acts on Gnai2 [HPRD, Ramilowski2015; PMID 11055978, 8663053]
- Chrm1 (Muscarinic acetylcholine receptor M1) acts on Gnai2 [HPRD, Ramilowski2015, SPIKE; PMID 8190105, 16189514]
- Smo activates Gnai2 [SIGNOR, Wang; PMID 16885213, 23074268]
- Adcy1 acts on Gnai2 [HPRD, Ramilowski2015; PMID 2121366]
- Adra2a (Alpha-2A adrenergic receptor) acts on Gnai2 [HPRD, Ramilowski2015; PMID 7887906]
- Adra2b (Alpha-2B adrenergic receptor) acts on Gnai2 [HPRD, Ramilowski2015; PMID 2169434]
- Drd2 (Dopamine receptor D2) activates Gnai2 [HPRD, Ramilowski2015, Wang; PMID 10978845]
- Ednrb (Endothelin receptor type B) activates Gnai2 [Cellinker, Wang; PMID 7882989]
- Egfr acts on Gnai2 [HPRD, PhosphoPoint; PMID 11286993]
- Igf1r (Insulin-like growth factor 1 receptor) acts on Gnai2 [Cellinker, HPRD, PhosphoPoint; PMID 11120746]
- Nfe2l2 (Nuclear factor erythroid 2-related factor 2) acts on Gnai2 [SPIKE; PMID 15640523]
- Oprd1 (Delta-type opioid receptor) acts on Gnai2 [HPRD, Ramilowski2015; PMID 1671672]
- Prkce acts on Gnai2 [PhosphoSite, iPTMnet; PMID 20043990]
- Signalling regulators without a cited paper, each activates Gnai2: A0A0G2JSI8, A0A8I5ZMR2, A0A8I5ZP26, A0A8I5ZZB3, A0A8I6A7I0, A6HJ92, A6I3N6, A6I4C8, Ccr2, Ccr3, Ccr8, Ccr9, Cxcl12, Lpar1, Pf4 [Wang]; A6HQG2, Adrb2 [KEGG-MEDICUS]; Cx3cr1 [KEGG-MEDICUS, Wang]
- Signalling regulators without a cited paper, each inhibits Gnai2: Tbxa2r [Wang]
- Transcription factors without a cited paper, each regulates transcription of Gnai2: Tfap2a [HOCOMOCO, RegNetwork, TRED, DoRothEA confidence C]
- Phosphorylation at Ser44 by Prkce [PhosphoSite]
- Phosphorylation at Ser144 by Prkce [PhosphoSite]
- Phosphorylation at Ser302 by Prkce [PhosphoSite]
- Binding partners, no direction known: A0A0G2K0E4 [HPRD, SPIKE; PMID 16189514, 16713569]; Cftr [HINT, SPIKE; PMID 17110338, 26618866, 29924966, 17145710]; Eya2 [HPRD, Lit-BM-17, SPIKE; PMID 10906137, 16189514]; Gnb1 [HINT, IntAct, Lit-BM-17, Wang; PMID 16371464, 16782902, 29925945, 33961781, 34497422, 34556863, 35271311, 35365641, 35637350, 36717591, 37155313]; Gnb4 [HINT, Lit-BM-17; PMID 16371464, 33961781, 26186194]; Gpsm2 [DIP, HINT, HPRD, InnateDB, Lit-BM-17; PMID 7589456, 12748287, 8973305]; Hsp90ab1 [Lit-BM-17, SPIKE; PMID 16263121, 25241761, 17145710]; Mdfi [HPRD, InnateDB, IntAct, SPIKE; PMID 16189514, 25416956, 16713569]; Ngb [HPRD, SPIKE; PMID 12860983, 16189514]; Nucb1 [HPRD, SPIKE; PMID 9647645, 16189514]; Rasd1 [HPRD, SPIKE; PMID 10471929, 10840027, 16189514]; Rgs14 [HPRD, SPIKE; PMID 11387333, 16189514]; Rgs4 [HPRD, SPIKE; PMID 9660808, 16189514]; Ric8a [HINT, HPRD, Lit-BM-17; PMID 12509430, 33961781, 26186194]; Ttc1 [HPRD, InnateDB; PMID 12748287]; Tuba4a [HPRD, SPIKE; PMID 16169070, 17145710]